Organism: Citrobacter rodentium ICC168. Proteins placed by automatic annotation (unreviewed entries).

Member: crotonobetainyl-CoA hydratase (EC 4.2.1.149). Genes: caiD (ROD_00381, D2TGM2)
  (R)-carnitinyl-CoA = crotonobetainyl-CoA + H2O [RHEA:28338]
Member: L-carnitine CoA-transferase (EC 2.8.3.21). Genes: caiB (ROD_00401, D2TGM4)
  4-(trimethylamino)butanoyl-CoA + (R)-carnitine = (R)-carnitinyl-CoA + 4-(trimethylamino)butanoate [RHEA:28418]
  crotonobetainyl-CoA + (R)-carnitine = crotonobetaine + (R)-carnitinyl-CoA [RHEA:28526]
Member. Genes: caiT (ROD_00421, D2TGK2)
  4-(trimethylamino)butanoate(in) + (R)-carnitine(out) = 4-(trimethylamino)butanoate(out) + (R)-carnitine(in) [RHEA:29427]
Member: crotonobetainyl-CoA reductase (EC 1.3.8.13). Genes: caiA (ROD_00411, D2TGK0)
  4-(trimethylamino)butanoyl-CoA + oxidized [electron-transfer flavoprotein] + H(+) = crotonobetainyl-CoA + reduced [electron-transfer flavoprotein] [RHEA:51584]
Other members. Genes: fixA (ROD_00441, D2TGK6), fixB (ROD_00451, D2TGL5)

Pathway: carnitine metabolism (amine and polyamine metabolism) in Citrobacter rodentium ICC168.
